UMP biosynthesis via salvage pathway in Rubripirellula reticaptiva

Class: Pyrimidine metabolism. Proteins placed by automatic annotation (unreviewed entries).

Sub-pathway: UMP from uracil
Step 1 of 1: uracil phosphoribosyltransferase (EC 2.4.2.9). Genes: upp (Poly59_48980, A0A5C6EHU6)
  UMP + diphosphate = 5-phospho-alpha-D-ribose 1-diphosphate + uracil [RHEA:13017]
